One subsystem of 2850323.3 (emmamglass/ProbioticsAndWomensHealth), a genome-scale metabolic model of Diplocloster agilis: 7 reactions and 31 genes.
The model file names no subsystems; reactions are grouped by the subsystem or pathway that their identifiers have in BiGG, VMH, KEGG or MetaCyc, so a group may be only a fragment of its pathway.
Identifiers like ibu:IB211_03151 are KEGG genes, often of other species, which seem to stand in for this genome's matching genes.

1. Hexokinase, EC 2.7.1.1, 2.7.1.2
   ATP + D-Glucose ⇌ D-glucose-6-phosphate + ADP + H+  (cytosol)
   Genes: ibu:IB211_03151 or myl:C3E77_01360 or vil:CFK37_10350 or upv:EJN92_03410 or gym:GYMC10_4090 or spae:E2C16_10515 or blab:EYS05_10340 or bip:Bint_1051 or plw:D5F53_09795 or mnr:ACZ75_24340 or bhp:BHAMNSH16_02180

2. Dttp:Alpha-D-Glucose-1-Phosphate Thymidylyltransferase, EC 2.7.7.24
   Glucose-1-phosphate + TTP ⇌ dTDPglucose + PPi  (cytosol)
   Genes: rob:CK5_33660 or xyl:ET495_09035

3. Dtdp-Glucose 4,6-Dehydratase, EC 4.2.1.46
   dTDPglucose → dTDP-4-oxo-6-deoxy-D-glucose + H2O  (cytosol)
   Genes: lil:LA_1606 or rgn:RGna_17560

4. dTDP-4-dehydro-6-deoxy-D-glucose 3,5-epimerase, EC 5.1.3.13
   dTDP-4-oxo-6-deoxy-D-glucose ⇌ dTDP-4-oxo-L-rhamnose  (cytosol)
   Genes: rgn:RGna_17570

5. Dtdp-4-Dehydrorhamnose Reductase, EC 1.1.1.133
   dTDP-4-oxo-L-rhamnose + NADPH + H+ ⇌ dTDP-rhamnose + NADP  (cytosol)
   Genes: csh:Closa_0657 or cale:FDN13_05180 or bpb:bpr_I2582

6. Myo-Inositol-1(Or 4)-Monophosphatase, EC 3.1.3.25
   Inositol 3-phosphate + H2O → Phosphate + L-Inositol  (cytosol)
   Genes: eat:EAT1b_2794 or rim:ROI_37690 or cct:CC1_06700

7. myo-Inositol:NAD+ 2-oxidoreductase, EC 1.1.1.18
   NAD + L-Inositol ⇌ 2-Inosose + NADH + H+  (cytosol)
   Genes: ttr:Tter_1526 or msv:Mesil_2654 or abat:CFX1CAM_0766 or arf:AR1Y2_1010 or mvd:AWU67_10150 or ipo:Ilyop_2125 or tsn:W908_05170 or eav:EH197_09605 or lpy:FIV34_03820

Genes: ibu:IB211_03151, myl:C3E77_01360, vil:CFK37_10350, upv:EJN92_03410, gym:GYMC10_4090, spae:E2C16_10515, blab:EYS05_10340, bip:Bint_1051, plw:D5F53_09795, mnr:ACZ75_24340, bhp:BHAMNSH16_02180, ttr:Tter_1526, msv:Mesil_2654, abat:CFX1CAM_0766, arf:AR1Y2_1010, mvd:AWU67_10150, ipo:Ilyop_2125, tsn:W908_05170, eav:EH197_09605, lpy:FIV34_03820, rob:CK5_33660, xyl:ET495_09035, eat:EAT1b_2794, rim:ROI_37690, cct:CC1_06700, lil:LA_1606, rgn:RGna_17560, csh:Closa_0657, cale:FDN13_05180, bpb:bpr_I2582, rgn:RGna_17570

Subsystem: Streptomycin biosynthesis